Organism: Bradyrhizobium nitroreducens. Proteins placed by automatic annotation (unreviewed entries).

Sub-pathway: (S)-tetrahydrodipicolinate from L-aspartate
Step 1 of 4: aspartate kinase (EC 2.7.2.4). Genes: TSA1_37015 (A0A2M6UM72)
  L-aspartate + ATP = 4-phospho-L-aspartate + ADP [RHEA:23776]
Step 2 of 4: aspartate-semialdehyde dehydrogenase (EC 1.2.1.11). Genes: asd (TSA1_01710, A0A2M6U4X5), asd (TSA1_13865, A0A2M6UAT9)
  L-aspartate 4-semialdehyde + phosphate + NADP(+) = 4-phospho-L-aspartate + NADPH + H(+) [RHEA:24284]
Step 3 of 4: 4-hydroxy-tetrahydrodipicolinate synthase (EC 4.3.3.7). Genes: dapA (TSA1_17550, A0A2M6UCV7), dapA (TSA1_21590, A0A2M6UES3), dapA (TSA1_22240, A0A2M6UEY1)
  L-aspartate 4-semialdehyde + pyruvate = (2S,4S)-4-hydroxy-2,3,4,5-tetrahydrodipicolinate + H2O + H(+) [RHEA:34171]
Step 4 of 4: 4-hydroxy-tetrahydrodipicolinate reductase (EC 1.17.1.8). Genes: dapB (TSA1_03935, A0A2M6U5W8)
  (S)-2,3,4,5-tetrahydrodipicolinate + NADP(+) + H2O = (2S,4S)-4-hydroxy-2,3,4,5-tetrahydrodipicolinate + NADPH + H(+) [RHEA:35331]
  (S)-2,3,4,5-tetrahydrodipicolinate + NAD(+) + H2O = (2S,4S)-4-hydroxy-2,3,4,5-tetrahydrodipicolinate + NADH + H(+) [RHEA:35323]

Sub-pathway: LL-2,6-diaminopimelate from (S)-tetrahydrodipicolinate (succinylase route)
Step 1 of 3: 2,3,4,5-tetrahydropyridine-2,6-dicarboxylate N-succinyltransferase (EC 2.3.1.117). Genes: dapD (TSA1_02365, A0A2M6U558)
  (S)-2,3,4,5-tetrahydrodipicolinate + succinyl-CoA + H2O = (S)-2-succinylamino-6-oxoheptanedioate + CoA [RHEA:17325]
Step 3 of 3: succinyl-diaminopimelate desuccinylase (EC 3.5.1.18). Genes: dapE (TSA1_02355, A0A2M6U575)
  N-succinyl-(2S,6S)-2,6-diaminopimelate + H2O = (2S,6S)-2,6-diaminopimelate + succinate [RHEA:22608]

Sub-pathway: DL-2,6-diaminopimelate from LL-2,6-diaminopimelate
Step 1 of 1: diaminopimelate epimerase (EC 5.1.1.7). Genes: dapF (TSA1_28155, A0A2M6UI24)
  (2S,6S)-2,6-diaminopimelate = meso-2,6-diaminopimelate [RHEA:15393]

Sub-pathway: L-lysine from DL-2,6-diaminopimelate
Step 1 of 1: diaminopimelate decarboxylase (EC 4.1.1.20). Genes: lysA (TSA1_19445, A0A2M6UDN6), lysA (TSA1_29745, A0A2M6UIV8)
  meso-2,6-diaminopimelate + H(+) = L-lysine + CO2 [RHEA:15101]

Pathway: L-lysine biosynthesis via DAP pathway (amino-acid biosynthesis) in Bradyrhizobium nitroreducens.
